Pyrimidine synthesis in Enterococcus pallens ATCC BAA 351
Subsystem of AGORA2 Enterococcus pallens ATCC BAA 351, a genome-scale metabolic model of Enterococcus pallens ATCC BAA 351, version 2.01. It holds 23 reactions and 18 genes.

- 2 ATP + L-glutamine + Water + Bicarbonate -> 2 ADP + Carbamoyl phosphate + L-glutamate + 2 proton + hydrogenphosphate in the cytosol. Carbamoyl-Phosphate Synthase (Glutamine-Hydrolysing) (EC 6.3.5.5), encoded by I588_RS20190 and I588_RS20195.
- L-aspartate + Carbamoyl phosphate -> N-Carbamoyl-L-aspartate + proton + hydrogenphosphate in the cytosol. aspartate carbamoyltransferase (EC 2.1.3.2), encoded by I588_RS20180.
- (S)-dihydroorotate + Water <-> N-Carbamoyl-L-aspartate + proton in the cytosol. Dihydroorotase (EC 3.5.2.3), encoded by I588_RS20185.
- ATP + L-glutamine + Water + UTP -> ADP + CTP + L-glutamate + 2 proton + hydrogenphosphate in the cytosol. CTP Synthase (Glutamine) (EC 6.3.4.2), encoded by I588_RS24140.
- (S)-dihydroorotate + Ubiquinone-8 -> Orotate + Ubiquinol-8 in the cytosol. dihydoorotic acid dehydrogenase (quinone8) (EC 1.3.5.2), encoded by I588_RS20200 and (I588_RS16085 or I588_RS20205).
- Orotate + 5-Phospho-alpha-D-ribose 1-diphosphate -> Orotidine 5-phosphate + Diphosphate in the cytosol. Orotidine-5-phosphate pyrophosphate phosphoribosyltransferase (EC 2.4.2.10), encoded by I588_RS20215.
- proton + Orotidine 5-phosphate -> Carbon dioxide + UMP in the cytosol. Orotidine-5-Phosphate Decarboxylase (EC 4.1.1.23), encoded by I588_RS20210.
- (S)-dihydroorotate + Menaquinone 8 -> Menaquinol 8 + Orotate in the cytosol. dihydroorotic acid (menaquinone-8) (EC 1.3.5.2), encoded by (I588_RS20205 or I588_RS16085) and I588_RS20200.
- ATP + Uridine -> ADP + proton + UMP in the cytosol. Uridine Kinase (ATP:Uridine) (EC 2.7.1.213, 2.7.1.48), encoded by I588_RS11290.
- Cytidine + dCTP -> CMP + dCDP + proton in the cytosol. cytidine kinase (dCTP:Cytidine) (EC 2.7.1.48), encoded by I588_RS11290.
- Cytidine + dUTP -> CMP + dUDP + proton in the cytosol. cytidine kinase (dUTP:Cytidine) (EC 2.7.1.48), encoded by I588_RS11290.
- Cytidine + dATP -> CMP + dADP + proton in the cytosol. cytidine kinase (dATP:Cytidine) (EC 2.7.1.48), encoded by I588_RS11290.
- Cytidine + dGTP -> CMP + dGDP + proton in the cytosol. cytidine kinase (dGTP:Cytidine) (EC 2.7.1.48), encoded by I588_RS11290.
- Cytidine + dTTP -> CMP + dTDP + proton in the cytosol. cytidine kinase (dTTP:Cytidine) (EC 2.7.1.48), encoded by I588_RS11290.
- GTP + Uridine -> GDP + proton + UMP in the cytosol. uridine kinase (GTP:Uridine) (EC 2.7.1.48), encoded by I588_RS11290.
- ITP(3-) + Uridine -> proton + IDP(3-) + UMP in the cytosol. uridine kinase (ITP:Uridine) (EC 2.7.1.48), encoded by I588_RS11290.
- Uridine + UTP -> proton + UDP + UMP in the cytosol. uridine kinase (UTP:Uridine) (EC 2.7.1.48), encoded by I588_RS11290.
- dCTP + Uridine -> dCDP + proton + UMP in the cytosol. uridine kinase (dCTP:Uridine) (EC 2.7.1.48), encoded by I588_RS11290.
- dUTP + Uridine -> dUDP + proton + UMP in the cytosol. uridine kinase (dUTP:Uridine) (EC 2.7.1.48), encoded by I588_RS11290.
- dATP + Uridine -> dADP + proton + UMP in the cytosol. uridine kinase (dATP:Uridine) (EC 2.7.1.48), encoded by I588_RS11290.
- dGTP + Uridine -> dGDP + proton + UMP in the cytosol. uridine kinase (dGTP:Uridine) (EC 2.7.1.48), encoded by I588_RS11290.
- dTTP + Uridine -> dTDP + proton + UMP in the cytosol. uridine kinase (dTTP:Uridine) (EC 2.7.1.48), encoded by I588_RS11290.
- alpha-D-Ribose 5-phosphate + uracil <-> Water + Pseudouridine 5-phosphate in the cytosol. yUMP synthetase (EC 4.2.1.70), encoded by ((I588_RS09750 or I588_RS11070) and I588_RS14210) or (unknown gene and (I588_RS07190 or I588_RS11300) and unknown gene and I588_RS20165 and unknown gene and I588_RS14015).